D-ribose degradation in Lacrimispora algidixylanolytica

Class: Carbohydrate metabolism. Proteins placed by automatic annotation (unreviewed entries).

Sub-pathway: D-ribose 5-phosphate from beta-D-ribopyranose
Step 2 of 2: ribokinase (EC 2.7.1.15). Genes: rbsK (BET01_09975, A0A419STG7)
  D-ribose + ATP = D-ribose 5-phosphate + ADP + H(+) [RHEA:13697]
